Organism: Citrus clementina
Source: MapMan bin assignment (PLAZA 5.0)

Genes assigned to this bin (2):
- LOC18050640 (F-box/kelch-repeat protein At1g30090)
- LOC18054105 (F-box protein AFR)

MapMan bin: External stimuli response > light > red/far red light > substrate adaptor of phytochrome signalling SCF ubiquitin ligase (AFR)
Identifier: 26.1.1.5
Parent bin: External stimuli response > light > red/far red light
